MapMan bin: Protein biosynthesis > ribosome biogenesis > large ribosomal subunit (LSU) > LSU proteome > component RPL10a
Species: Trochodendron aralioides
Database: MapMan bin assignment (PLAZA 5.0)
Identifier: 17.1.2.1.10
Parent bin: Protein biosynthesis > ribosome biogenesis > large ribosomal subunit (LSU) > LSU proteome

Genes assigned to this bin (5):
- TAR633G1113
- TAR623G1663
- TAR636G2278
- TAR369G1124
- TAR365G0036
